# Redox homeostasis > ascorbate-based redox regulation > ascorbate metabolism > L-galactose biosynthesis pathway > GDP-D-mannose pyrophosphorylase (VTC1)

Organism: Brachypodium distachyon
Source: MapMan bin assignment (PLAZA 5.0)

Genes assigned to this bin (2):
- LOC100838729 (probable mannose-1-phosphate guanylyltransferase 1)
- LOC100822211 (probable mannose-1-phosphate guanylyltransferase 3)

Identifier: 10.5.6.1.3
Parent bin: Redox homeostasis > ascorbate-based redox regulation > ascorbate metabolism > L-galactose biosynthesis pathway
